One subsystem of KBase model GCF_000013565.1, a genome-scale metabolic model of Jannaschia sp. CCS1: 5 reactions and 11 genes.
The model file names no subsystems; reactions are grouped by the subsystem or pathway that their identifiers have in BiGG, VMH, KEGG or MetaCyc, so a group may be only a fragment of its pathway.

1. (S)-3-Hydroxybutanoyl-CoA:NADP+ oxidoreductase, EC 1.1.1.157
   NADP + (S)-3-Hydroxybutyryl-CoA <=> NADPH + H+ + Acetoacetyl-CoA  (cytosol)
   Genes: JANN_RS02755

2. Protocatechuate:oxygen 3,4-oxidoreductase (decyclizing), EC 1.13.11.3
   O2 + Protocatechuate => 2 H+ + 3-Carboxy-cis,cis-muconate  (cytosol)
   Genes: JANN_RS21145 or JANN_RS21140

3. 2-Carboxy-2,5-dihydro-5-oxofuran-2-acetate lyase (decyclizing), EC 5.5.1.2
   4-Carboxymuconolactone <=> H+ + 3-Carboxy-cis,cis-muconate  (cytosol)
   Genes: JANN_RS08420

4. 4-Carboxymuconolactone carboxy-lyase, EC 4.1.1.44
   H+ + 4-Carboxymuconolactone => CO2 + 3-oxoadipate-enol-lactone  (cytosol)
   Genes: JANN_RS21135 and JANN_RS06045 and JANN_RS06050 and JANN_RS08065

5. 4-Carboxymethylbut-3-en-4-olide enol-lactonohydrolase, EC 3.1.1.24
   H2O + 3-oxoadipate-enol-lactone => H+ + 3-Oxoadipate  (cytosol)
   Genes: JANN_RS14895 and JANN_RS21095 and JANN_RS08425

Genes: JANN_RS02755, JANN_RS21145, JANN_RS21140, JANN_RS21135, JANN_RS06045, JANN_RS06050, JANN_RS08065, JANN_RS08420, JANN_RS14895, JANN_RS21095, JANN_RS08425

Subsystem: Benzoate degradation